One subsystem of EMBL GEMs Oceanisphaera profunda SM1222, a genome-scale metabolic model of Oceanisphaera profunda SM1222: 4 reactions and 6 genes.
The model file names no subsystems; reactions are grouped by the subsystem or pathway that their identifiers have in BiGG, VMH, KEGG or MetaCyc, so a group may be only a fragment of its pathway.

1. Methylglyoxal synthase, EC 4.2.3.3
   Dihydroxyacetone phosphate => Methylglyoxal + Phosphate  (cytosol)
   Genes: WP_087035253.1 (can also be spontaneous)

2. Aldose reductase (methylglyoxal), EC 1.1.1.-
   H+ + Methylglyoxal + NADPH => Acetol + NADP+  (cytosol)
   Genes: WP_087036248.1

3. Lactoylglutathione lyase, EC 4.4.1.5
   Reduced glutathione + Methylglyoxal => (R)-S-Lactoylglutathione  (cytosol)
   Genes: WP_087034486.1

4. Hydroxyacylglutathione hydrolase, EC 3.1.2.6
   H2O + (R)-S-Lactoylglutathione => Reduced glutathione + H+ + D-Lactate  (cytosol)
   Genes: WP_087036223.1 or WP_087038444.1 or WP_087038772.1

Subsystem: Methylglyoxal Metabolism